One subsystem of EMBL GEMs Colwellia mytili KCTC 52417, a genome-scale metabolic model of Colwellia mytili KCTC 52417: 15 reactions and 16 genes.
The model file names no subsystems; reactions are grouped by the subsystem or pathway that their identifiers have in BiGG, VMH, KEGG or MetaCyc, so a group may be only a fragment of its pathway.

1. Phosphoribosylpyrophosphate synthetase, EC 2.7.6.1
   ATP + Alpha-D-Ribose 5-phosphate <-> AMP + H+ + 5-Phospho-alpha-D-ribose 1-diphosphate  (cytosol)
   Genes: WP_085299168.1

2. ATP phosphoribosyltransferase, EC 2.4.2.17
   ATP + 5-Phospho-alpha-D-ribose 1-diphosphate -> Diphosphate + 1-(5-Phosphoribosyl)-ATP  (cytosol)
   Genes: WP_085296927.1

3. Phosphoribosyl-ATP pyrophosphatase, EC 3.6.1.31
   H2O + 1-(5-Phosphoribosyl)-ATP -> H+ + Diphosphate + 1-(5-Phosphoribosyl)-AMP  (cytosol)
   Genes: WP_085296920.1

4. Phosphoribosyl-AMP cyclohydrolase, EC 3.5.4.19
   H2O + 1-(5-Phosphoribosyl)-AMP -> 1-(5-Phosphoribosyl)-5-[(5-phosphoribosylamino)methylideneamino]imidazole-4-carboxamide  (cytosol)
   Genes: WP_085296920.1

5. 1-(5-phosphoribosyl)-5-[(5-phosphoribosylamino)methylideneamino)imidazole-4-carboxamide isomerase, EC 5.3.1.16
   1-(5-Phosphoribosyl)-5-[(5-phosphoribosylamino)methylideneamino]imidazole-4-carboxamide <-> 5-[(5-phospho-1-deoxyribulos-1-ylamino)methylideneamino]-1-(5-phosphoribosyl)imidazole-4-carboxamide  (cytosol)
   Genes: WP_085296922.1

6. Imidazole-glycerol-3-phosphate synthase, EC 4.1.3.-
   L-Glutamine + 5-[(5-phospho-1-deoxyribulos-1-ylamino)methylideneamino]-1-(5-phosphoribosyl)imidazole-4-carboxamide -> 5-Amino-1-(5-Phospho-D-ribosyl)imidazole-4-carboxamide + D-erythro-1-(Imidazol-4-yl)glycerol 3-phosphate + L-Glutamate + H+  (cytosol)
   Genes: WP_085296921.1 and WP_085296923.1

7. Imidazoleglycerol-phosphate dehydratase, EC 4.2.1.19
   D-erythro-1-(Imidazol-4-yl)glycerol 3-phosphate -> H2O + 3-(Imidazol-4-yl)-2-oxopropyl phosphate  (cytosol)
   Genes: WP_085296924.1

8. Histidinol-phosphate transaminase, EC 2.6.1.9
   L-Glutamate + 3-(Imidazol-4-yl)-2-oxopropyl phosphate -> 2-Oxoglutarate + L-Histidinol phosphate  (cytosol)
   Genes: WP_085296925.1

9. Histidinol-phosphatase, EC 3.1.3.15
   H2O + L-Histidinol phosphate -> L-Histidinol + Phosphate  (cytosol)
   Genes: WP_085296924.1

10. Histidinol dehydrogenase, EC 1.1.1.23
   H2O + L-Histidinol + 2 NAD+ -> 3 H+ + L-Histidine + 2 NADH  (cytosol)
   Genes: WP_085296926.1

11. Histidase r, EC 4.3.1.3
   L-Histidine -> Ammonium + Urocanate  (cytosol)
   Genes: WP_085300306.1 or WP_085300633.1

12. Urocanase, EC 4.2.1.49
   H2O + Urocanate -> 4-Imidazolone-5-propanoate  (cytosol)
   Genes: WP_085300632.1

13. Imidazolonepropionase, EC 3.5.2.7
   H2O + 4-Imidazolone-5-propanoate -> H+ + N-Formimidoyl-L-glutamate  (cytosol)
   Genes: WP_085298208.1 or WP_085300635.1

14. FORGLUIH, EC 3.5.3.13
   2 H+ + H2O + N-Formimidoyl-L-glutamate -> Ammonia + N-Formyl-L-glutamate  (cytosol)
   Genes: WP_085298601.1

15. N-Formyl-L-glutamate amidohydrolase, EC 3.5.1.68
   H2O + N-Formyl-L-glutamate -> Formate + L-Glutamate + 2 H+  (cytosol)
   Genes: WP_085298603.1

Genes: WP_085296927.1, WP_085298601.1, WP_085300306.1, WP_085300633.1, WP_085296926.1, WP_085296924.1, WP_085296925.1, WP_085296921.1, WP_085296923.1, WP_085298208.1, WP_085300635.1, WP_085298603.1, WP_085296920.1, WP_085296922.1, WP_085299168.1, WP_085300632.1

Subsystem: Histidine metabolism